Organism: Kocuria subflava. Proteins placed by automatic annotation (unreviewed entries).

Sub-pathway: 2-amino-4-hydroxy-6-hydroxymethyl-7,8-dihydropteridine diphosphate from 7,8-dihydroneopterin triphosphate
Step 3 of 4: dihydroneopterin aldolase (EC 4.1.2.25). Genes: folB (GTW58_10450, A0A846TX66)
  7,8-dihydroneopterin = 6-hydroxymethyl-7,8-dihydropterin + glycolaldehyde [RHEA:10540]
Step 4 of 4: 2-amino-4-hydroxy-6-hydroxymethyldihydropteridine diphosphokinase (EC 2.7.6.3). Genes: folK (GTW58_10455, A0A846TPH9)
  6-hydroxymethyl-7,8-dihydropterin + ATP = (7,8-dihydropterin-6-yl)methyl diphosphate + AMP + H(+) [RHEA:11412]

Sub-pathway: 7,8-dihydrofolate from 2-amino-4-hydroxy-6-hydroxymethyl-7,8-dihydropteridine diphosphate and 4-aminobenzoate
Step 1 of 2: dihydropteroate synthase (EC 2.5.1.15). Genes: folP (GTW58_10445, A0A846U6B6)
  (7,8-dihydropterin-6-yl)methyl diphosphate + 4-aminobenzoate = 7,8-dihydropteroate + diphosphate [RHEA:19949]

Sub-pathway: 5,6,7,8-tetrahydrofolate from 7,8-dihydrofolate
Step 1 of 1: dihydrofolate reductase (EC 1.5.1.3). Genes: GTW58_05970 (A0A846TUM9)
  (6S)-5,6,7,8-tetrahydrofolate + NADP(+) = 7,8-dihydrofolate + NADPH + H(+) [RHEA:15009]

Not placed at a step:
Other members. Genes: folP (GTW58_11555, A0A846TQ32)

Pathway: tetrahydrofolate biosynthesis (cofactor biosynthesis) in Kocuria subflava.
